MapMan bin: Cytoskeleton organisation > microtubular network > microtubule Tubulin heterodimer formation > Augmin gamma-Tubulin Ring Complex recruiting complex > component AUG6
Species: Triticum turgidum
Database: MapMan bin assignment (PLAZA 5.0)
Identifier: 20.1.2.2.6
Parent bin: Cytoskeleton organisation > microtubular network > microtubule Tubulin heterodimer formation > Augmin gamma-Tubulin Ring Complex recruiting complex

Genes assigned to this bin (4):
TRITD2Av1G231490, TRITD2Bv1G193570, TRITD5Av1G074960, TRITD5Bv1G054890
